Carbohydrate-active enzymes of one genome, by CAZy family (locus or protein name [GenBank protein]).
Glycoside Hydrolases (GH) in 67 proteins; GlycosylTransferases (GT) in 36 proteins; Polysaccharide Lyases (PL) in 2 proteins; Carbohydrate Esterases (CE) in 4 proteins; Carbohydrate-Binding Modules (CBM) in 16 proteins

GH1
  RGna_04790 [QHB22861.1]
  RGna_07790 [QHB23398.1]
  RGna_14475 [QHB24556.1]
  RGna_08395 (fragment) [QHB23512.1]
GH2
  RGna_02770 [QHB22488.1]
  RGna_12080 [QHB24152.1]
  RGna_14820 [QHB24617.1]
  RGna_07950 [QHB23427.1]
  RGna_11790 [QHB25281.1]
GH3
  RGna_14545 [QHB24569.1]
  RGna_12095 [QHB24155.1]
  RGna_06115 [QHB23095.1]
  RGna_17045 [QHB25014.1]
  RGna_17030 [QHB25011.1]
GH5
  RGna_09845 (fragment) [QHB23767.1]
  RGna_09840 (fragment) [QHB23766.1]
GH13
  RGna_08505 [QHB23530.1]
  RGna_13090 [QHB24324.1]
GH18
  RGna_11235 [QHB24012.1]
GH23
  RGna_09420 [QHB23689.1]
  RGna_03340 [QHB22595.1]
  RGna_01895 [QHB22332.1]
  RGna_17730 [QHB25144.1]
  RGna_07255 [QHB25229.1]
GH25
  RGna_00600 [QHB22110.1]
GH25+CBM50
  RGna_10925 [QHB23957.1]
GH28
  RGna_00720 (fragment) [QHB22131.1]
  RGna_00715 [QHB22130.1]
GH29
  RGna_05910 [QHB23055.1]
  α-1,4/1,6-L-fucosidase (ATCC_03833; RUMGNA_03833; RGna_04325) [QHB22774.1]
GH31
  RGna_10335 [QHB23850.1]
  RGna_14990 [QHB24649.1]
  RGna_15010 [QHB24653.1]
GH32
  RGna_06765 [QHB23212.1]
  RGna_14535 [QHB24567.1]
  RGna_16140 [QHB24857.1]
GH36
  RGna_17200 [QHB25044.1]
  RGna_17195 [QHB25043.1]
GH42
  RGna_14530 [QHB24566.1]
GH73
  RGna_13465 [QHB24386.1]
GH73+CBM50
  RGna_10355 [QHB23853.1]
GH77
  RGna_08515 (MalQ) [QHB23532.1]
GH78
  RGna_12085 [QHB24153.1]
GH88
  RGna_14775 [QHB24609.1]
GH95
  α-1,2-L-fucosidase (ATCC_00842; RUMGNA_00842; RGna_14480; RGna_RS14395) [QHB24557.1]
  RGna_15215 [QHB24691.1]
  RGna_10340 [QHB25265.1]
GH98
  RGna_10350 [QHB23852.1]
GH105
  RGna_08430 [QHB23517.1]
  RGna_14970 [QHB24645.1]
GH112
  RGna_06805 (GnpA) [QHB23220.1]
GH113
  RGna_12540 / RUMGNA_02939 [EDN76680.1]
GH133
  RGna_08525 [QHB23534.1]
GH140
  RGna_08400 [QHB23513.1]
GH151
  RGna_10295 [QHB23844.1]
GH172
  RGna_09050 [QHB23626.1]
GH190
  RGna_17135 [QHB25032.1]
GHnc
  RGna_17555 [QHB25110.1]
  RGna_15285 [QHB24702.1]
GT2
  RGna_13135 [QHB24326.1]
  RGna_00135 [QHB22026.1]
  RGna_00095 [QHB22018.1]
  RGna_00075 [QHB22014.1]
  RGna_00090 [QHB22017.1]
  RGna_11920 [QHB24120.1]
  RGna_17620 [QHB25123.1]
  RGna_17640 [QHB25127.1]
  RGna_17550 [QHB25109.1]
GT2+GT2
  RGna_17590 [QHB25117.1]
GT4
  RGna_11970 [QHB24130.1]
  RGna_11925 [QHB24121.1]
  RGna_11915 [QHB24119.1]
  RGna_11945 [QHB24125.1]
  RGna_12500 [QHB24224.1]
  RGna_00070 [QHB22013.1]
  RGna_11935 [QHB24123.1]
  RGna_00120 [QHB22023.1]
  RGna_00085 [QHB22016.1]
  RGna_17615 [QHB25122.1]
GT5
  RGna_04090 [QHB22731.1]
GT26
  RGna_00115 [QHB22022.1]
GT28
  RGna_05950 [QHB23063.1]
  RGna_11105 [QHB23989.1]
GT32
  RGna_00130 [QHB22025.1]
GT35
  RGna_11290 [QHB24023.1]
  RGna_08520 [QHB23533.1]
GT51
  RGna_01280 [QHB22227.1]
  RGna_17260 [QHB25055.1]
GT119
  RGna_05110 [QHB22921.1]
  RGna_05060 [QHB22911.1]
  RGna_03020 [QHB25183.1]
  RGna_03640 [QHB22651.1]
GT121
  RGna_00080 [QHB22015.1]
GT125
  RGna_00105 [QHB22020.1]
GTnc
  RGna_07485 [QHB23340.1]
PL11+CE12
  RGna_08435 [QHB25238.1]
PL12
  RGna_14795 [QHB24612.1]
CE4
  RGna_00855 [QHB22153.1]
  RGna_17070 [QHB25019.1]
CE9
  RGna_16840 (NagA) [QHB25336.1]
CBM13
  RGna_10415 [QHB23864.1]
CBM32
  RGna_06320 [QHB23133.1]
  RGna_13220 [QHB24341.1]
CBM34+GH13
  RGna_06080 [QHB23089.1]
  RGna_08510 [QHB23531.1]
  RGna_10520 [QHB23883.1]
CBM40+GH33
  RGna_08355 [QHB23506.1]
CBM48+GH13
  RGna_08530 (PulA) [QHB23535.1]
  RGna_12065 [QHB24149.1]
  RGna_04880 [QHB22879.1]
CBM50
  RGna_03115 [QHB22553.1]
  RGna_10450 [QHB23869.1]
  RGna_09945 [QHB23786.1]
CBM50+GH18
  RGna_05650 [QHB23011.1]

Together, these records describe Mediterraneibacter gnavus ATCC 29149.